Glutathione biosynthesis in Pontibacter oryzae

Class: Sulfur metabolism. Proteins placed by automatic annotation (unreviewed entries).

Sub-pathway: glutathione from L-cysteine and L-glutamate
Step 2 of 2: glutathione synthase (EC 6.3.2.3). Genes: gshB (D1627_11180, A0A399S4Y2)
  gamma-L-glutamyl-L-cysteine + glycine + ATP = glutathione + ADP + phosphate + H(+) [RHEA:13557]
